Pathway: Porphyrin metabolism - Terrirhizobium terrae
KEGG pathway asit00860
Organism: Terrirhizobium terrae (Prokaryotes > Bacteria > Alphaproteobacteria > Terrirhizobium)
Genes are placed on KEGG's reference pathway by orthology. The organism may not use every step.
Class: Metabolism > Metabolism of cofactors and vitamins

Porphyrins are a group of chemical compounds with the backbone ring structure consisting of four linked pyrrole units. Metal complexes of porphyrins, as well as those of corrinoids with the one-carbon shorter ring structure, play important biological roles. They include iron-containing heme, magnesium-containing chlorophyll, nickel-containing coenzyme F430 and cobalt-containing cobamide (such as vitamin B12 coenzyme) as shown in this map.

Cobalamin biosynthesis, anaerobic, uroporphyrinogen III => sirohydrochlorin => cobyrinate a,c-diamide (module M00924, partly present)
Step 1: Uroporphyrinogen III => Precorrin 2. 2 S-Adenosyl-L-methionine + Uroporphyrinogen III <=> 2 S-Adenosyl-L-homocysteine + Precorrin 2 (R03194, EC 2.1.1.107). Catalysed by uroporphyrin-III C-methyltransferase / precorrin-2 dehydrogenase / sirohydrochlorin ferrochelatase: cysG (N7E02_26910); uroporphyrin-III C-methyltransferase: cobA (N7E02_14610).
Step 2: Precorrin 2 => Sirohydrochlorin. Precorrin 2 + NAD+ <=> Sirohydrochlorin + NADH + H+ (R03947, EC 1.3.1.76). Catalysed by uroporphyrin-III C-methyltransferase / precorrin-2 dehydrogenase / sirohydrochlorin ferrochelatase: cysG.
Step 3: Sirohydrochlorin => Cobalt-sirohydrochlorin. Reaction R05807. No gene is listed for this step.
Step 4: Cobalt-sirohydrochlorin => Cobalt-factor III. Cobalt-sirohydrochlorin + S-Adenosyl-L-methionine <=> Cobalt-factor III + S-Adenosyl-L-homocysteine (R05808, EC 2.1.1.151). Catalysed by precorrin-2/cobalt-factor-2 C20-methyltransferase: N7E02_14575.
Step 5: Cobalt-factor III => Cobalt-precorrin 4. S-Adenosyl-L-methionine + Cobalt-factor III + Reduced acceptor <=> S-Adenosyl-L-homocysteine + Cobalt-precorrin 4 + Acceptor (R11580, EC 2.1.1.272). Catalysed by precorrin-3B C17-methyltransferase / cobalt-factor III methyltransferase: N7E02_14580.
Step 6: Cobalt-precorrin 4 => Cobalt-precorrin 5A. Cobalt-precorrin 4 + S-Adenosyl-L-methionine <=> Cobalt-precorrin 5A + S-Adenosyl-L-homocysteine (R05810, EC 2.1.1.271). Catalysed by precorrin-4/cobalt-precorrin-4 C11-methyltransferase: cobM (N7E02_14600).
Step 7: Cobalt-precorrin 5A => Cobalt-precorrin 5B. Cobalt-precorrin 5A + H2O <=> Cobalt-precorrin 5B + Acetaldehyde (R07772, EC 3.7.1.12). Catalysed by cobalt-precorrin 5A hydrolase: N7E02_14595.
Step 8: Cobalt-precorrin 5B => Cobalt-precorrin 6. Cobalt-precorrin 5B + S-Adenosyl-L-methionine <=> Cobalt-precorrin 6 + S-Adenosyl-L-homocysteine (R07773, EC 2.1.1.195). Catalysed by cobalt-precorrin-5B (C1)-methyltransferase: N7E02_14605.
Step 9: Cobalt-precorrin 6 => Cobalt-dihydro-precorrin 6. Reaction R05812. No gene is listed for this step.
Step 10: Cobalt-dihydro-precorrin 6 => Cobalt-precorrin 7. Cobalt-dihydro-precorrin 6 + S-Adenosyl-L-methionine <=> Cobalt-precorrin 7 + S-Adenosyl-L-homocysteine + CO2 (R07774, EC 2.1.1.196). Catalysed by precorrin-6B C5,15-methyltransferase / cobalt-precorrin-6B C5,C15-methyltransferase: cbiE (N7E02_14590).
Step 11: Cobalt-precorrin 7 => Cobalt-precorrin 8. Cobalt-precorrin 7 + S-Adenosyl-L-methionine <=> Cobalt-precorrin 8 + S-Adenosyl-L-homocysteine (R07775, EC 2.1.1.289). Catalysed by precorrin-6B C5,15-methyltransferase / cobalt-precorrin-6B C5,C15-methyltransferase: cbiE.
Step 12: Cobalt-precorrin 8 <=> Cobyrinate (R05814, EC 5.4.99.60). Catalysed by precorrin-8X/cobalt-precorrin-8 methylmutase: N7E02_14570.
Step 13: Cobyrinate => Cob(II)yrinate a,c diamide. Cobyrinate + 2 L-Glutamine + 2 ATP + 2 H2O <=> Cob(II)yrinate a,c diamide + 2 L-Glutamate + 2 ADP + 2 Orthophosphate (R05815, EC 6.3.5.11). Catalysed by cobyrinic acid a,c-diamide synthase: N7E02_14615.

Cobalamin biosynthesis, aerobic, uroporphyrinogen III => precorrin 2 => cobyrinate a,c-diamide (module M00925, partly present)
Step 1: Uroporphyrinogen III => Precorrin 2. Reaction R03194 (cysG, cobA), as in step 1 of module M00924.
Step 2: Precorrin 2 => Precorrin 3A. S-Adenosyl-L-methionine + Precorrin 2 <=> S-Adenosyl-L-homocysteine + Precorrin 3A + H+ (R03948, EC 2.1.1.130). Catalysed by precorrin-2/cobalt-factor-2 C20-methyltransferase: N7E02_14575.
Step 3: Precorrin 3A => Precorrin 3B. Reaction R05217. No gene is listed for this step.
Step 4: Precorrin 3B => Precorrin 4. S-Adenosyl-L-methionine + Precorrin 3B <=> S-Adenosyl-L-homocysteine + Precorrin 4 (R05180, EC 2.1.1.131). Catalysed by precorrin-3B C17-methyltransferase / cobalt-factor III methyltransferase: N7E02_14580.
Step 5: Precorrin 4 => Precorrin 5. S-Adenosyl-L-methionine + Precorrin 4 <=> S-Adenosyl-L-homocysteine + Precorrin 5 (R05181, EC 2.1.1.133). Catalysed by precorrin-4/cobalt-precorrin-4 C11-methyltransferase: cobM.
Step 6: Precorrin 5 => Precorrin 6X. Reaction R05219. No gene is listed for this step.
Step 7: Precorrin 6X => Precorrin 6Y. Reaction R05150. No gene is listed for this step.
Step 8: Precorrin 6Y => Precorrin 8X. 2 S-Adenosyl-L-methionine + Precorrin 6Y <=> 2 S-Adenosyl-L-homocysteine + Precorrin 8X + CO2 (R05149, EC 2.1.1.132). Catalysed by precorrin-6B C5,15-methyltransferase / cobalt-precorrin-6B C5,C15-methyltransferase: cbiE.
Step 9: Precorrin 8X <=> Hydrogenobyrinate (R05177, EC 5.4.99.61). Catalysed by precorrin-8X/cobalt-precorrin-8 methylmutase: N7E02_14570.
Step 10: Hydrogenobyrinate => Hydrogenobyrinate a,c diamide. Hydrogenobyrinate + 2 L-Glutamine + 2 ATP + 2 H2O <=> Hydrogenobyrinate a,c diamide + 2 Orthophosphate + 2 L-Glutamate + 2 ADP (R05224, EC 6.3.5.9). Catalysed by cobyrinic acid a,c-diamide synthase: N7E02_14615.
Step 11: Hydrogenobyrinate a,c diamide => Cob(II)yrinate a,c diamide. Hydrogenobyrinate a,c diamide + Cobalt ion + ATP + H2O <=> Cob(II)yrinate a,c diamide + Orthophosphate + ADP + H+ (R05227, EC 6.6.1.2). Catalysed by cobaltochelatase CobN: cobN (N7E02_14560); cobaltochelatase CobS: cobS (N7E02_12675); cobaltochelatase CobT: cobT (N7E02_12670).

Cobalamin biosynthesis, cobyrinate a,c-diamide => cobalamin (module M00122, partly present)
Step 1: Cob(II)yrinate a,c diamide => Adenosyl cobyrinate a,c diamide. 2 ATP + 2 Cob(II)yrinate a,c diamide + [Reduced NADPH---hemoprotein reductase] <=> 2 Triphosphate + 2 Adenosyl cobyrinate a,c diamide + [Oxidized NADPH---hemoprotein reductase] (R12184, EC 2.5.1.17). Catalysed by cob(I)alamin adenosyltransferase: N7E02_12505; cob(I)alamin adenosyltransferase: cobO (N7E02_14535).
Step 2: Adenosyl cobyrinate a,c diamide => Adenosyl cobyrinate hexaamide. Adenosyl cobyrinate a,c diamide + 4 L-Glutamine + 4 ATP + 4 H2O <=> Adenosyl cobyrinate hexaamide + 4 L-Glutamate + 4 Orthophosphate + 4 ADP (R05225, EC 6.3.5.10). Catalysed by adenosylcobyric acid synthase: N7E02_14530.
Step 3: Adenosyl cobyrinate hexaamide => Adenosyl cobinamide. ATP + Adenosyl cobyrinate hexaamide + (R)-1-Aminopropan-2-ol <=> ADP + Orthophosphate + Adenosyl cobinamide (R07302, EC 6.3.1.10). Catalysed by adenosylcobinamide-phosphate synthase: cbiB (N7E02_14525).
Step 4: Adenosyl cobinamide => Adenosyl cobinamide phosphate. Reaction R05221 or R06558. No gene is listed for this step.
  Alternative to steps 3-4: Adenosyl cobyrinate hexaamide => Adenosyl cobinamide phosphate. Adenosyl cobyrinate hexaamide + D-1-Aminopropan-2-ol O-phosphate + ATP <=> Adenosyl cobinamide phosphate + ADP + Orthophosphate (R06529, EC 6.3.1.10). Catalysed by adenosylcobinamide-phosphate synthase: cbiB.
Step 5: Adenosyl cobinamide phosphate => Adenosine-GDP-cobinamide. Reaction R05222. No gene is listed for this step.
Step 6: New starting compound: Dimethylbenzimidazole => N1-(5-Phospho-alpha-D-ribosyl)-5,6-dimethylbenzimidazole. Nicotinate D-ribonucleotide + Dimethylbenzimidazole <=> Nicotinate + N1-(5-Phospho-alpha-D-ribosyl)-5,6-dimethylbenzimidazole + H+ (R04148, EC 2.4.2.21). Catalysed by nicotinate-nucleotide--dimethylbenzimidazole phosphoribosyltransferase: cobT (N7E02_26760).
Step 7: N1-(5-Phospho-alpha-D-ribosyl)-5,6-dimethylbenzimidazole => alpha-Ribazole. Reaction R04594. No gene is listed for this step.
Step 8: Adenosine-GDP-cobinamide + alpha-Ribazole => Cobamide coenzyme. Reaction R05223. No gene is listed for this step.

Heme biosynthesis, animals and fungi, glycine => heme (module M00868, partly present)
Step 1: Glycine => 5-Aminolevulinate. Succinyl-CoA + Glycine <=> 5-Aminolevulinate + CoA + CO2 (R00830, EC 2.3.1.37). Catalysed by 5-aminolevulinate synthase: hemA (N7E02_12795).
Step 2: 5-Aminolevulinate => Porphobilinogen. 2 5-Aminolevulinate <=> Porphobilinogen + 2 H2O (R00036, EC 4.2.1.24). Catalysed by porphobilinogen synthase: hemB (N7E02_22845).
Step 3: Porphobilinogen => Hydroxymethylbilane. Reaction R00084. No gene is listed for this step.
Step 4: Hydroxymethylbilane => Uroporphyrinogen III. Reaction R03165. No gene is listed for this step.
Step 5: Uroporphyrinogen III => Coproporphyrinogen III. Uroporphyrinogen III <=> Coproporphyrinogen III + 4 CO2 (R03197, EC 4.1.1.37). Catalysed by uroporphyrinogen decarboxylase: hemE (N7E02_15140).
Step 6: Coproporphyrinogen III => Protoporphyrinogen IX. Reaction R03220. No gene is listed for this step.
Step 7: Protoporphyrinogen IX => Protoporphyrin. Reaction R03222. No gene is listed for this step.
Step 8: Protoporphyrin => Heme. Protoporphyrin + Fe2+ <=> Heme + 2 H+ (R00310, EC 4.98.1.1). Catalysed by protoporphyrin/coproporphyrin ferrochelatase: hemH (N7E02_09410).

Further reactions
  Coproporphyrin III => Fe-coproporphyrin III. Fe-coproporphyrin III + 2 H+ <=> Coproporphyrin III + Fe2+ (R11329, EC 4.99.1.9). Catalysed by protoporphyrin/coproporphyrin ferrochelatase: hemH.
  Sirohydrochlorin => Siroheme. Siroheme + 2 H+ <=> Fe2+ + Sirohydrochlorin (R02864, EC 4.99.1.4). Catalysed by uroporphyrin-III C-methyltransferase / precorrin-2 dehydrogenase / sirohydrochlorin ferrochelatase: cysG.
  Cob(I)yrinate a,c diamide => Adenosyl cobyrinate a,c diamide. Cob(I)yrinate a,c diamide + ATP <=> Adenosyl cobyrinate a,c diamide + Triphosphate (R05220, EC 2.5.1.17). Catalysed by cob(I)alamin adenosyltransferase: N7E02_12505; cob(I)alamin adenosyltransferase: cobO.
  Uroporphyrinogen I => Coproporphyrinogen I. Uroporphyrinogen I <=> Coproporphyrinogen I + 4 CO2 (R04972, EC 4.1.1.37). Catalysed by uroporphyrinogen decarboxylase: hemE.
  Fe2+ => Fe3+. Oxygen + 4 Fe2+ + 4 H+ <=> 4 Fe3+ + 2 H2O (R00078, EC 1.16.3.1). Catalysed by bacterioferritin: bfr (N7E02_14955).
  Heme => Heme O. Heme + H2O + trans,trans-Farnesyl diphosphate <=> Heme O + Diphosphate (R07411, EC 2.5.1.141). Catalysed by heme o synthase: cyoE (N7E02_20330).
  Heme O => Heme A. Heme O + H2O + 2 Acceptor <=> Heme A + 2 Reduced acceptor (R07412, EC 1.17.99.9). Catalysed by heme a synthase: N7E02_23035.
  Heme => Biliverdin-IX-delta + Fe2+. Heme + 3 Reduced acceptor + 3 Oxygen <=> Biliverdin-IX-delta + CO + Fe2+ + 3 Acceptor + 3 H2O (R11816, EC 1.14.99.58). Catalysed by heme oxygenase (biliverdin-IX-beta and delta-forming): N7E02_13335.
  Heme => Biliverdin-IX-beta + Fe2+. Heme + 3 Reduced acceptor + 3 Oxygen <=> Biliverdin-IX-beta + CO + Fe2+ + 3 Acceptor + 3 H2O (R11817, EC 1.14.99.58). Catalysed by heme oxygenase (biliverdin-IX-beta and delta-forming): N7E02_13335.
  Cob(I)alamin => Cobamide coenzyme. ATP + Cob(I)alamin <=> Triphosphate + Cobamide coenzyme (R01492, EC 2.5.1.17). Catalysed by cob(I)alamin adenosyltransferase: N7E02_12505; cob(I)alamin adenosyltransferase: cobO.
  Cobinamide => Adenosyl cobinamide. ATP + Cobinamide <=> Triphosphate + Adenosyl cobinamide (R07268, EC 2.5.1.17). Catalysed by cob(I)alamin adenosyltransferase: N7E02_12505; cob(I)alamin adenosyltransferase: cobO.
